A KEGG organism pathway
Organism: Allofrancisella heilbronnii W12-1067
The steps and any description are KEGG's general ones. This genome's genes are matched to them by orthology.
Only part of this genome's gene assignments is listed here.

## Reactions
  Malonyl-CoA => Dodecanoyl-[acyl-carrier protein]. Malonyl-CoA + Acetyl-CoA <=> Dodecanoyl-[acyl-carrier protein] (R11671). Catalysed by enoyl-[acyl-carrier protein] reductase I: FRA_04825.

This pathway is Prodigiosin biosynthesis - Allofrancisella heilbronnii W12-1067.
KEGG pathway ahei00333
Class: Metabolism > Biosynthesis of other secondary metabolites
